Gluconeogenesis in Ostreococcus tauri

Class: Carbohydrate biosynthesis. Proteins placed by automatic annotation (unreviewed entries).

Other members. Genes: OT_ostta08g00980 (Q013U7)
